Pyrimidine catabolism in Bacteroides sartorii JCM 17136
Subsystem of AGORA2 Bacteroides sartorii JCM 17136, a genome-scale metabolic model of Bacteroides sartorii JCM 17136, version 2.01. It holds 9 reactions and 7 genes.

1. DCMP Deaminase, EC 3.5.4.12
   dCMP + H2O + H+ <-> dUMP + Ammonium  (cytosol)
   Genes: Bacteroides_sartorii_JCM_17136__.RAST.CDS.1533

2. 5-Nucleotidase (dUMP), EC 3.1.3.5, 3.1.3.89
   dUMP + H2O -> Deoxyuridine + phosphate  (cytosol)
   Genes: (Bacteroides_sartorii_JCM_17136__.RAST.CDS.1355 or Bacteroides_sartorii_JCM_17136__.RAST.CDS.1356 or Bacteroides_sartorii_JCM_17136__.RAST.CDS.3526) or Bacteroides_sartorii_JCM_17136__.RAST.CDS.3959

3. DUTP Diphosphatase, EC 3.6.1.-, 3.6.1.23, 3.6.1.9
   dUTP + H2O -> dUMP + H+ + Diphosphate  (cytosol)
   Genes: Bacteroides_sartorii_JCM_17136__.RAST.CDS.3877

4. 5-Nucleotidase (UMP), EC 3.1.3.5
   H2O + UMP -> phosphate + Uridine  (cytosol)
   Genes: Bacteroides_sartorii_JCM_17136__.RAST.CDS.3526 or Bacteroides_sartorii_JCM_17136__.RAST.CDS.1355 or Bacteroides_sartorii_JCM_17136__.RAST.CDS.1356

5. 5-Nucleotidase (dCMP), EC 3.1.3.5, 3.1.3.89
   dCMP + H2O -> Deoxycytidine + phosphate  (cytosol)
   Genes: Bacteroides_sartorii_JCM_17136__.RAST.CDS.1355 or Bacteroides_sartorii_JCM_17136__.RAST.CDS.1356 or Bacteroides_sartorii_JCM_17136__.RAST.CDS.3526

6. Deoxycytidine Deaminase, EC 3.5.4.5
   Deoxycytidine + H2O + H+ -> Deoxyuridine + Ammonium  (cytosol)
   Genes: Bacteroides_sartorii_JCM_17136__.RAST.CDS.1617

7. 5-Nucleotidase (CMP), EC 3.1.3.5, 3.1.3.91
   CMP + H2O -> Cytidine + phosphate  (cytosol)
   Genes: Bacteroides_sartorii_JCM_17136__.RAST.CDS.1356 or Bacteroides_sartorii_JCM_17136__.RAST.CDS.1355 or Bacteroides_sartorii_JCM_17136__.RAST.CDS.3526

8. Cytidine Deaminase, EC 3.5.4.5
   Cytidine + H2O + H+ -> Ammonium + Uridine  (cytosol)
   Genes: Bacteroides_sartorii_JCM_17136__.RAST.CDS.1617

9. 5-Nucleotidase (dTMP), EC 3.1.3.35, 3.1.3.5, 3.1.3.89
   dTMP + H2O -> phosphate + Thymidine  (cytosol)
   Genes: Bacteroides_sartorii_JCM_17136__.RAST.CDS.3526 or Bacteroides_sartorii_JCM_17136__.RAST.CDS.1356 or Bacteroides_sartorii_JCM_17136__.RAST.CDS.1355